EMBL GEMs Hyphomonas oceanitis SCH89: Fatty Acid Degradation
Organism: Hyphomonas oceanitis SCH89
3 reactions and 4 genes.
The model file names no subsystems; reactions are grouped by the subsystem or pathway that their identifiers have in BiGG, VMH, KEGG or MetaCyc, so a group may be only a fragment of its pathway.

- Crotonoyl-CoA + H+ + NADH => Butanoyl-CoA + NAD+ in the cytosol. Acyl-CoA dehydrogenase (butanoyl-CoA) (EC 1.3.99.2), encoded by WP_035535899.1 or WP_084146417.1.
- H+ + Trans-Hex-2-enoyl-CoA + NADH => Hexanoyl-CoA (n-C6:0CoA) + NAD+ in the cytosol. Acyl-CoA dehydrogenase (hexanoyl-CoA) (EC 1.3.1.44), encoded by WP_035535899.1.
- ATP + CoA + Tetradecanoate (n-C14:0) => AMP + Diphosphate + Tetradecanoyl-CoA (n-C14:0CoA) in the cytosol. Fatty acid  CoA ligase  tetradecanoate, encoded by WP_035535928.1 or WP_035541301.1.